Pathway: Aminobenzoate degradation - Mycolicibacterium brumae
KEGG pathway mbrm00627
Organism: Mycolicibacterium brumae (Prokaryotes > Bacteria > Actinomycetota > Mycolicibacterium)
Derived from the reference map by orthology, which does not show that the pathway is active here.
Only part of this genome's gene assignments is listed here.
Class: Metabolism > Xenobiotics biodegradation and metabolism

## Reactions
- Crotonoyl-CoA => (S)-3-Hydroxybutanoyl-CoA. (S)-3-Hydroxybutanoyl-CoA <=> Crotonoyl-CoA + H2O (R03026, EC 4.2.1.17). Catalysed by enoyl-CoA hydratase: L2Z93_000780, L2Z93_002572, L2Z93_002641.
